Aminoacyl-tRNA biosynthesis - Thermomonas sp. HDW16
KEGG pathway theh00970
Organism: Thermomonas sp. HDW16 (Prokaryotes > Bacteria > other Gammaproteobacteria > Thermomonas)
Projected from a reference pathway through KEGG orthologs, so not all of it need apply to this organism.
Class: Genetic Information Processing > Translation

Reactions:
* L-Tyrosine => L-Tyrosyl-tRNA(Tyr). ATP + L-Tyrosine + tRNA(Tyr) <=> AMP + Diphosphate + L-Tyrosyl-tRNA(Tyr) (R02918, EC 6.1.1.1). Catalysed by tyrosyl-tRNA synthetase: G7079_02180.
* L-Alanine => L-Alanyl-tRNA. ATP + L-Alanine + tRNA(Ala) <=> AMP + Diphosphate + L-Alanyl-tRNA (R03038, EC 6.1.1.7). Catalysed by alanyl-tRNA synthetase: alaS (G7079_06300).
* L-Arginine => L-Arginyl-tRNA(Arg). ATP + L-Arginine + tRNA(Arg) <=> AMP + Diphosphate + L-Arginyl-tRNA(Arg) (R03646, EC 6.1.1.19). Catalysed by arginyl-tRNA synthetase: G7079_02120.
* L-Asparagine => L-Asparaginyl-tRNA(Asn). ATP + L-Asparagine + tRNA(Asn) <=> AMP + Diphosphate + L-Asparaginyl-tRNA(Asn) (R03648, EC 6.1.1.22). Catalysed by asparaginyl-tRNA synthetase: asnS (G7079_08005).
* L-Cysteine => L-Cysteinyl-tRNA(Cys). ATP + L-Cysteine + tRNA(Cys) <=> AMP + Diphosphate + L-Cysteinyl-tRNA(Cys) (R03650, EC 6.1.1.16). Catalysed by cysteinyl-tRNA synthetase: G7079_09325.
* L-Glutamine => Glutaminyl-tRNA. ATP + L-Glutamine + tRNA(Gln) <=> AMP + Diphosphate + Glutaminyl-tRNA (R03652, EC 6.1.1.18). Catalysed by glutaminyl-tRNA synthetase: G7079_11615.
* Glycine => Glycyl-tRNA(Gly). ATP + Glycine + tRNA(Gly) <=> AMP + Diphosphate + Glycyl-tRNA(Gly) (R03654, EC 6.1.1.14). Catalysed by glycyl-tRNA synthetase alpha chain: glyQ (G7079_01485); glycyl-tRNA synthetase beta chain: G7079_01480.
* L-Histidine => L-Histidyl-tRNA(His). ATP + L-Histidine + tRNA(His) <=> AMP + Diphosphate + L-Histidyl-tRNA(His) (R03655, EC 6.1.1.21). Catalysed by histidyl-tRNA synthetase: G7079_09130.
* L-Isoleucine => L-Isoleucyl-tRNA(Ile). ATP + L-Isoleucine + tRNA(Ile) <=> AMP + Diphosphate + L-Isoleucyl-tRNA(Ile) (R03656, EC 6.1.1.5). Catalysed by isoleucyl-tRNA synthetase: ileS (G7079_06145).
* L-Leucine => L-Leucyl-tRNA. ATP + L-Leucine + tRNA(Leu) <=> AMP + Diphosphate + L-Leucyl-tRNA (R03657, EC 6.1.1.4). Catalysed by leucyl-tRNA synthetase: G7079_05525.
* L-Lysine => L-Lysyl-tRNA. ATP + L-Lysine + tRNA(Lys) <=> AMP + Diphosphate + L-Lysyl-tRNA (R03658, EC 6.1.1.6). Catalysed by lysyl-tRNA synthetase, class II: lysS (G7079_07835).
* L-Methionine => L-Methionyl-tRNA. ATP + L-Methionine + tRNA(Met) <=> AMP + Diphosphate + L-Methionyl-tRNA (R03659, EC 6.1.1.10). Catalysed by methionyl-tRNA synthetase: metG (G7079_06520).
* L-Methionyl-tRNA + 10-Formyltetrahydrofolate <=> Tetrahydrofolate + N-Formylmethionyl-tRNA (R03940, EC 2.1.2.9). Catalysed by methionyl-tRNA formyltransferase: G7079_00340.
* L-Phenylalanine => L-Phenylalanyl-tRNA(Phe). ATP + L-Phenylalanine + tRNA(Phe) <=> AMP + Diphosphate + L-Phenylalanyl-tRNA(Phe) (R03660, EC 6.1.1.20). Catalysed by phenylalanyl-tRNA synthetase alpha chain: pheS (G7079_05390); phenylalanyl-tRNA synthetase beta chain: G7079_05395.
* L-Proline => L-Prolyl-tRNA(Pro). ATP + L-Proline + tRNA(Pro) <=> AMP + Diphosphate + L-Prolyl-tRNA(Pro) (R03661, EC 6.1.1.15). Catalysed by prolyl-tRNA synthetase: G7079_12530.
* L-Serine => L-Seryl-tRNA(Ser). ATP + L-Serine + tRNA(Ser) <=> AMP + Diphosphate + L-Seryl-tRNA(Ser) (R03662, EC 6.1.1.11). Catalysed by seryl-tRNA synthetase: serS (G7079_07350).
* L-Threonine => L-Threonyl-tRNA(Thr). ATP + L-Threonine + tRNA(Thr) <=> AMP + Diphosphate + L-Threonyl-tRNA(Thr) (R03663, EC 6.1.1.3). Catalysed by threonyl-tRNA synthetase: thrS (G7079_05370).
* L-Tryptophan => L-Tryptophanyl-tRNA(Trp). ATP + L-Tryptophan + tRNA(Trp) <=> AMP + Diphosphate + L-Tryptophanyl-tRNA(Trp) (R03664, EC 6.1.1.2). Catalysed by tryptophanyl-tRNA synthetase: G7079_12975.
* L-Valine => L-Valyl-tRNA(Val). ATP + L-Valine + tRNA(Val) <=> AMP + Diphosphate + L-Valyl-tRNA(Val) (R03665, EC 6.1.1.9). Catalysed by valyl-tRNA synthetase: G7079_12500.
* L-Aspartate => L-Aspartyl-tRNA(Asp). tRNA(Asp) + L-Aspartate + ATP <=> L-Aspartyl-tRNA(Asp) + Diphosphate + AMP (R05577, EC 6.1.1.12). Catalysed by aspartyl-tRNA synthetase: aspS (G7079_12000).
* L-Glutamate => L-Glutamyl-tRNA(Glu). tRNA(Glu) + L-Glutamate + ATP <=> L-Glutamyl-tRNA(Glu) + Diphosphate + AMP (R05578, EC 6.1.1.17). Catalysed by glutamyl-tRNA synthetase: gltX (G7079_10985).
* L-Serine => L-Seryl-tRNA(Sec). ATP + L-Serine + tRNA(Sec) <=> AMP + Diphosphate + L-Seryl-tRNA(Sec) (R08218, EC 6.1.1.11). Catalysed by seryl-tRNA synthetase: serS.

Other genes on the map:
* G7079_02195: tRNA-Ala [K14218]
* G7079_03505: tRNA-Ala [K14218]
* G7079_07675: tRNA-Ala [K14218]
* G7079_09480: tRNA-Ala [K14218]
* G7079_09535: tRNA-Arg [K14219]
* G7079_09990: tRNA-Arg [K14219]
* G7079_01395: tRNA-Arg [K14219]
* G7079_06315: tRNA-Arg [K14219]
* G7079_05330: tRNA-Asn [K14220]
* G7079_09945: tRNA-Asp [K14221]
* G7079_06980: tRNA-Cys [K14222]
* G7079_12710: tRNA-Gln [K14223]
* G7079_11415: tRNA-Gln [K14223]
* G7079_06445: tRNA-Glu [K14224]
* G7079_07680: tRNA-Glu [K14224]
* G7079_03905: tRNA-Gly [K14225]
* G7079_06975: tRNA-Gly [K14225]
* G7079_11385: tRNA-Gly [K14225]
* G7079_09985: tRNA-His [K14226]
* G7079_02200: tRNA-Ile [K14227]
* G7079_03510: tRNA-Ile [K14227]
* G7079_05990: tRNA-Leu [K14228]
* G7079_10000: tRNA-Leu [K14228]
* G7079_06985: tRNA-Leu [K14228]
* G7079_06700: tRNA-Leu [K14228]
* G7079_08430: tRNA-Leu [K14228]
* G7079_09980: tRNA-Lys [K14229]
* G7079_11905: tRNA-Lys [K14229]
* G7079_03035: tRNA-Met [K14230]
* G7079_00280: tRNA-Ile [K14230]
* G7079_08570: tRNA-Met [K14230]
* G7079_04780: tRNA-Phe [K14231]
* G7079_09995: tRNA-Pro [K14232]
* G7079_05410: tRNA-Pro [K14232]
* G7079_09135: tRNA-Pro [K14232]
* G7079_09855: tRNA-Ser [K14233]
* G7079_06310: tRNA-Ser [K14233]
* G7079_07365: tRNA-Ser [K14233]
* G7079_09900: tRNA-Ser [K14233]
* G7079_13000: tRNA-Thr [K14234]
* G7079_11380: tRNA-Thr [K14234]
* G7079_06165: tRNA-Thr [K14234]
* G7079_11370: tRNA-Trp [K14235]
* G7079_11390: tRNA-Tyr [K14236]
* G7079_05350: tRNA-Val [K14237]
* G7079_09950: tRNA-Val [K14237]
* G7079_07005: tRNA-Val [K14237]
